D-alanine biosynthesis in Sporomusa ovata

Class: Amino-acid biosynthesis. Proteins placed by automatic annotation (unreviewed entries).

Sub-pathway: D-alanine from L-alanine
Step 1 of 1: alanine racemase (EC 5.1.1.1). Genes: SpAn4DRAFT_3139 (A0A0U1L017)
  L-alanine = D-alanine [RHEA:20249]
